One subsystem of AGORA2 Pseudomonas aeruginosa PA7, a genome-scale metabolic model of Pseudomonas aeruginosa PA7, version 2.01: 3 reactions and 2 genes.
Reactions are grouped by the subsystem they have in other AGORA2 strains.

1. 2-Methylbenzyl alcohol: NAD+ Oxidoreductase
   2-Methylbenzyl alcohol + NAD+ ⇌ 2-Methylbenzaldehyde + H+ + NADH  (cytoplasm)
   Genes: WP_012076814.1

2. 2-Hydroxy-6-oxo-7-methylocta-2,4-dienoate acylhydrolase
   2-Hydroxy-6-oxo-7-methylocta-2,4-dienoate + H2O ⇌ H+ + Isobutyrate, 2-Methylpropanoate + 2-Oxopent-4-enoate  (cytoplasm)
   Genes: PSPA7_RS10770

3. 2-hydroxymuconic semi-aldehyde (m-xylene)
   Acetate + H+ + 2-Oxopent-4-enoate ⇌ 2-Hydroxy-6-oxo-hept-2,4-dienoate + H2O  (cytoplasm)
   Genes: PSPA7_RS10770

Genes: WP_012076814.1, PSPA7_RS10770

Subsystem: Xylene degradation